A KEGG organism pathway
Organism: Ruminococcus albus (Prokaryotes > Bacteria > Clostridia > Ruminococcus)
The steps and any description are KEGG's general ones. This genome's genes are matched to them by orthology.

## Reaction sequence 1
Step 1: L-Aspartate => 4-Phospho-L-aspartate. ATP + L-Aspartate <=> ADP + 4-Phospho-L-aspartate (R00480, EC 2.7.2.4). Catalysed by aspartate kinase: Rumal_2085.
Step 2: 4-Phospho-L-aspartate => L-Aspartate 4-semialdehyde. L-Aspartate 4-semialdehyde + Orthophosphate + NADP+ <=> 4-Phospho-L-aspartate + NADPH + H+ (R02291, EC 1.2.1.11). Catalysed by aspartate-semialdehyde dehydrogenase: Rumal_2228.
Step 3: L-Aspartate 4-semialdehyde <=> L-Homoserine. L-Homoserine + NAD+ <=> L-Aspartate 4-semialdehyde + NADH + H+ (R01773, EC 1.1.1.3). Catalysed by homoserine dehydrogenase: Rumal_3157. Alternatively: L-Homoserine + NADP+ <=> L-Aspartate 4-semialdehyde + NADPH + H+ (R01775, EC 1.1.1.3). Catalysed by homoserine dehydrogenase: Rumal_3157.
Step 4: L-Homoserine => O-Phospho-L-homoserine. ATP + L-Homoserine <=> ADP + O-Phospho-L-homoserine (R01771, EC 2.7.1.39). Catalysed by homoserine kinase: Rumal_0246; phosphoserine / homoserine phosphotransferase: Rumal_1784.
Step 5: O-Phospho-L-homoserine => L-Threonine. O-Phospho-L-homoserine + H2O <=> L-Threonine + Orthophosphate (R01466, EC 4.2.3.1). Catalysed by threonine synthase: Rumal_3748.

## Reaction sequence 2
Step 1: 3-Phospho-D-glycerate <=> 3-Phosphonooxypyruvate. 3-Phospho-D-glycerate + NAD+ <=> 3-Phosphonooxypyruvate + NADH + H+ (R01513, EC 1.1.1.95). Catalysed by D-3-phosphoglycerate dehydrogenase / 2-oxoglutarate reductase: Rumal_1020.
Step 2: 3-Phosphonooxypyruvate <=> O-Phospho-L-serine. O-Phospho-L-serine + 2-Oxoglutarate <=> 3-Phosphonooxypyruvate + L-Glutamate (R04173, EC 2.6.1.52). Catalysed by phosphoserine aminotransferase: Rumal_1018.
Step 3: O-Phospho-L-serine => L-Serine. O-Phospho-L-serine + H2O <=> L-Serine + Orthophosphate (R00582, EC 3.1.3.3). Catalysed by phosphoserine / homoserine phosphotransferase: Rumal_1784.

## Further reactions
- Glycine <=> L-Serine. 5,10-Methylenetetrahydrofolate + Glycine + H2O <=> Tetrahydrofolate + L-Serine (R00945, EC 2.1.2.1). Catalysed by glycine hydroxymethyltransferase: Rumal_2050.
- L-Serine => Pyruvate. L-Serine <=> Pyruvate + Ammonia (R00220, EC 4.3.1.19). Catalysed by threonine dehydratase: Rumal_3033.
- L-Threonine => 2-Oxobutanoate. L-Threonine <=> 2-Oxobutanoate + Ammonia (R00996, EC 4.3.1.19). Catalysed by threonine dehydratase: Rumal_3033.
- L-Serine => Phosphatidylserine. CDP-diacylglycerol + L-Serine <=> CMP + Phosphatidylserine (R01800, EC 2.7.8.8). Catalysed by CDP-diacylglycerol---serine O-phosphatidyltransferase: Rumal_0338.
- L-Serine => L-Tryptophan. L-Serine + Indoleglycerol phosphate <=> L-Tryptophan + D-Glyceraldehyde 3-phosphate + H2O (R02722, EC 4.2.1.20). Catalysed by tryptophan synthase alpha chain: Rumal_1712; tryptophan synthase beta chain: Rumal_1713; tryptophan synthase beta chain: Rumal_3958.
- D-Glycerate <=> Hydroxypyruvate. D-Glycerate + NAD+ <=> Hydroxypyruvate + NADH + H+ (R01388, EC 1.1.1.29). Catalysed by glycerate dehydrogenase: Rumal_3061.
- 2-Phospho-D-glycerate <=> 3-Phospho-D-glycerate (R01518, EC 5.4.2.11, 5.4.2.12). Catalysed by 2,3-bisphosphoglycerate-dependent phosphoglycerate mutase: Rumal_0088; 2,3-bisphosphoglycerate-independent phosphoglycerate mutase: Rumal_0087.

## Compounds on the reference map, across all species
CO2; Ammonia; Pyruvate; Glycine; Glyoxylate; L-Aspartate; L-Serine; L-Tryptophan; L-Cysteine; Tetrahydrofolate; 2-Oxobutanoate; Choline; 5,10-Methylenetetrahydrofolate; Hydroxypyruvate; L-Threonine; 3-Phospho-D-glycerate; Sarcosine; D-Glycerate; L-Homoserine; Creatine; 5-Aminolevulinate; L-Aspartate 4-semialdehyde; Methylglyoxal; Betaine aldehyde; Guanidinoacetate; 2-Phospho-D-glycerate; Betaine; D-Serine; 1,3-Diaminopropane; O-Phospho-L-serine; N,N-Dimethylglycine; O-Phospho-L-homoserine; [Protein]-S8-aminomethyldihydrolipoyllysine; Aminoacetone; Lipoylprotein; L-Cystathionine; Phosphatidylserine; Dihydrolipoylprotein; 4-Phospho-L-aspartate; (R)-1-Aminopropan-2-ol; 3-Phosphonooxypyruvate; L-2,4-Diaminobutanoate; L-2-Amino-3-oxobutanoic acid; L-Allothreonine; Ectoine; N(gamma)-Acetyldiaminobutyrate; 5-Hydroxyectoine; N(alpha)-Acetyl-L-2,4-diaminobutyrate

The pathway described above: Glycine, serine and threonine metabolism - Ruminococcus albus
KEGG pathway ral00260
Class: Metabolism > Amino acid metabolism

Serine is derived from 3-phospho-D-glycerate, an intermediate of glycolysis, and glycine is derived from serine. Threonine is an essential amino acid, which animals cannot synthesize. In bacteria and plants, threonine is derived from aspartate.

## Modules complete in this genome
- Serine biosynthesis, glycerate-3P => serine (M00020)
- Threonine biosynthesis, aspartate => homoserine => threonine (M00018)

## Related pathways
- Glycolysis / Gluconeogenesis; Citrate cycle (TCA cycle); Purine metabolism; Alanine, aspartate and glutamate metabolism; Cysteine and methionine metabolism; Valine, leucine and isoleucine biosynthesis; Lysine biosynthesis; Arginine and proline metabolism; Cyanoamino acid metabolism; D-Amino acid metabolism; Glycerophospholipid metabolism; Sphingolipid metabolism; Pyruvate metabolism; Glyoxylate and dicarboxylate metabolism; Propanoate metabolism; Methane metabolism; Porphyrin metabolism; Sulfur metabolism
